# Cyanoamino acid metabolism - Deinococcus metallilatus
KEGG pathway dmb00460
Organism: Deinococcus metallilatus (Prokaryotes > Bacteria > Deinococcota > Deinococcus)
Genes are placed on KEGG's reference pathway by orthology. The organism may not use every step.
Class: Metabolism > Metabolism of other amino acids

## Reactions
L-Asparagine => L-Aspartate. L-Asparagine + H2O <=> L-Aspartate + Ammonia (R00485, EC 3.5.1.1). Catalysed by L-asparaginase: E5F05_06520.
3-Cyano-L-alanine => gamma-Glutamyl-beta-cyanoalanine. 3-Cyano-L-alanine + L-Glutamate <=> gamma-Glutamyl-beta-cyanoalanine + H2O (R03970, EC 2.3.2.2). Catalysed by gamma-glutamyltranspeptidase / glutathione hydrolase: E5F05_02685, E5F05_13790.
3-Aminopropiononitrile => gamma-Glutamyl-beta-aminopropiononitrile. 3-Aminopropiononitrile + L-Glutamate <=> gamma-Glutamyl-beta-aminopropiononitrile + H2O (R03971, EC 2.3.2.2). Catalysed by gamma-glutamyltranspeptidase / glutathione hydrolase: E5F05_02685, E5F05_13790.
Glycine <=> L-Serine. 5,10-Methylenetetrahydrofolate + Glycine + H2O <=> Tetrahydrofolate + L-Serine (R00945, EC 2.1.2.1). Catalysed by glycine hydroxymethyltransferase: E5F05_19585.
